Organism: Streptosporangium canum. Proteins placed by automatic annotation (unreviewed entries).

Member: 3-hydroxyacyl-CoA dehydrogenase (EC 1.1.1.35). Genes: SAMN05216275_13559 (A0A1I4CDG0)
  a (3S)-3-hydroxyacyl-CoA + NAD(+) = a 3-oxoacyl-CoA + NADH + H(+) [RHEA:22432]

Pathway: fatty acid beta-oxidation (lipid metabolism) in Streptosporangium canum.
